Organism: Helianthus annuus

Inferred computationally, by protein orthology, from the curated rice pathway; names of forms and residue numbers follow that pathway's proteins.

Steps in order:

1. Glycerol kinase
ATP + Glycerol → ADP + G3P
Compartment: cytosol
Catalysed by: glycerol kinase, glycerol kinase activity (EC 2.7.1.30)
Where:
  G3P = sn-glycerol 3-phosphate(2-)
  glycerol kinase = any of LOC110911402, LOC110929121
Next: step 2

2. Glycerol-3-phosphate dehydrogenase
G3P + ubiquinone → DHAP + ubiquinol
Compartment: cytosol
Catalysed by: Homologues of glycerol-3-phosphate dehydrogenase (LOC_Os04g14790), glycerol-3-phosphate dehydrogenase (quinone) activity (EC 1.1.5.3)
Where:
  ubiquinone = ubiquinones
  DHAP = glycerone phosphate(2-)
  Homologues of glycerol-3-phosphate dehydrogenase (LOC_Os04g14790) = any of LOC110872439, LOC110922752

Members (4): LOC110872439, LOC110911402, LOC110922752, LOC110929121

These steps make up the pathway: Glycerol degradation I
Plant Reactome R-HAN-1119321; GO: glycerol catabolic process (GO:0019563)

Parent pathway: Carbohydrate metabolism